Organism: Brassica napus
Source: MapMan bin assignment (PLAZA 5.0)

Genes assigned to this bin (2):
- C08p49810
- A09p65740

MapMan bin: Cell cycle organisation > DNA replication > maturation > auxiliary factor (JHS1/DNA2)
Identifier: 13.2.4.4
Parent bin: Cell cycle organisation > DNA replication > maturation
